Organism: Apteryx owenii. Proteins placed by automatic annotation (unreviewed entries).

Sub-pathway: D-ribose 5-phosphate from beta-D-ribopyranose
Step 2 of 2: ribokinase (EC 2.7.1.15). Genes: RBKS (A0A8B9QB28)
  D-ribose + ATP = D-ribose 5-phosphate + ADP + H(+) [RHEA:13697]

Pathway: D-ribose degradation (carbohydrate metabolism) in Apteryx owenii.
